IMP biosynthesis via salvage pathway in Pseudoclavibacter chungangensis

Class: Purine metabolism. Proteins placed by automatic annotation (unreviewed entries).

Sub-pathway: IMP from hypoxanthine
Step 1 of 1: hypoxanthine phosphoribosyltransferase (EC 2.4.2.8). Genes: hpt (F8O01_14940, A0A7J5BQF9)
  GMP + diphosphate = guanine + 5-phospho-alpha-D-ribose 1-diphosphate [RHEA:25424]
  IMP + diphosphate = hypoxanthine + 5-phospho-alpha-D-ribose 1-diphosphate [RHEA:17973]
